A KEGG organism pathway
Organism: Lolium rigidum (rigid ryegrass) (Eukaryotes > Plants > Monocots > Grass family)
Genes are placed on KEGG's reference pathway by orthology. The organism may not use every step.

[Genes]
124685379: dynamin-2A-like [K01528; EC 3.6.5.5]
124649883: rac-like GTP-binding protein 2 [K04392]
124698823: actin related protein 2/3 complex, subunit 5 [K05754]
124680535: actin related protein 2/3 complex, subunit 4 [K05755]
124691059: actin-related protein 2/3 complex subunit 1B-like [K05757]
124702858: actin-related protein 2/3 complex subunit 2A [K05758]
124679097: DNA polymerase zeta processivity subunit-like [K13728]
124702779: actin-related protein 2 [K17260]

The pathway described above: Bacterial invasion of epithelial cells - Lolium rigidum (rigid ryegrass)
KEGG pathway lrd05100
Class: Human Diseases > Infectious disease: bacterial
